One subsystem of Gut microbiome atlas model msp_1159, a genome-scale metabolic model of unclassified Collinsella (metagenomic species pangenome msp_1159): 17 reactions.
The model file names no subsystems; reactions are grouped by the subsystem or pathway that their identifiers have in BiGG, VMH, KEGG or MetaCyc, so a group may be only a fragment of its pathway.

1. Cytidine-5'-monophosphate phosphoribo(deoxyribo)hydrolase, EC 3.2.2.10
   H2O + CMP ⇌ ribose-5-phosphate + Cytosine  (cytosol)

2. ATP:CMP phosphotransferase, EC 2.7.4.14
   ATP + CMP ⇌ ADP + CDP  (cytosol)

3. UTP:ammonia ligase(ADP-forming), EC 6.3.4.2
   ATP + NH3 + UTP ⇌ ADP + Phosphate + CTP + 2 H+  (cytosol)

4. UTP:ammonia ligase(ADP-forming), EC 6.3.4.2
   H2O + ATP + L-Glutamine + UTP → ADP + Phosphate + L-Glutamate + CTP + 2 H+  (cytosol)

5. Carbon-dioxide:L-glutamine amido-ligase (ADP-forming,, EC 6.3.5.5
   H2O + 2 ATP + L-Glutamine + H2CO3 → 2 ADP + Phosphate + L-Glutamate + H+ + Carbamoylphosphate  (cytosol)

6. Carbamoyl-phosphate:L-aspartate carbamoyltransferase, EC 2.1.3.2
   L-Aspartate + Carbamoylphosphate → Phosphate + 2 H+ + N-Carbamoyl-L-aspartate  (cytosol)

7. (S)-Dihydroorotate amidohydrolase, EC 3.5.2.3
   H2O + S-Dihydroorotate ⇌ H+ + N-Carbamoyl-L-aspartate  (cytosol)

8. Orotidine-5'-phosphate:pyrophosphate phosphoribosyltransferase, EC 2.4.2.10
   PRPP + Orotate → PPi + Orotidylic acid  (cytosol)

9. ATP:dTMP phosphotransferase, EC 2.7.4.12, 2.7.4.9
   ATP + dTMP ⇌ ADP + dTDP  (cytosol)

10. ATP:deoxyuridine 5'-phosphotransferase, EC 2.7.1.21
   ATP + Deoxyuridine → ADP + dUMP  (cytosol)

11. deoxyuridine:orthophosphate 2-deoxy-D-ribosyltransferase, EC 2.4.2.1, 2.4.2.4, 2.4.2.23, 2.4.2.2
   Phosphate + H+ + Deoxyuridine ⇌ Uracil + deoxyribose-1-phosphate  (cytosol)

12. UMP:pyrophosphate phosphoribosyltransferase, EC 2.4.2.9
   Uracil + PRPP → PPi + UMP  (cytosol)

13. ATP:nucleoside-phosphate phosphotransferase, EC 2.7.4.4, 2.7.4.14, 2.7.4.22, 2.7.4.-
   ATP + UMP ⇌ ADP + UDP  (cytosol)

14. Ribonucleotide reductase: UTP, EC 1.17.4.2
   UTP + trdrd → H2O + dUTP + trdox  (cytosol)

15. dUTP nucleotidohydrolase, EC 3.6.1.19, 3.6.1.23
   H2O + dUTP → PPi + dUMP  (cytosol)

16. TRDR, EC 1.6.4.5, 1.8.1.9
   NADP + trdrd → NADPH + H+ + trdox  (cytosol)

17. 2'-Deoxyuridine 5'-diphosphate:oxidized-thioredoxin, EC 1.17.4.1
   UDP + trdrd → H2O + dUDP + trdox  (cytosol)

Subsystem: Pyrimidine metabolism